MapMan bin: RNA processing > pre-mRNA splicing > U1/U2/U4/U5-associated Sm accessory ribonucleoprotein complex > component Sm-D2
Species: Oryza alta
Database: MapMan bin assignment (PLAZA 5.0)
Identifier: 16.2.2.3
Parent bin: RNA processing > pre-mRNA splicing > U1/U2/U4/U5-associated Sm accessory ribonucleoprotein complex

Genes assigned to this bin (2):
- GWHGAZTO007111
- GWHGAZTO082954
